Protein modification > glycosylation > N-linked glycosylation > oligosaccharyl transferase (OST) complex > component DGL1
Digitaria exilis, MapMan bin assignment (PLAZA 5.0)

Identifier: 18.1.1.5.5
Parent bin: Protein modification > glycosylation > N-linked glycosylation > oligosaccharyl transferase (OST) complex

Genes assigned to this bin (2):
- Dexi2B01G0006640
- Dexi2A01G0007210
